# Cdca3
Organism: Rattus norvegicus (translated from human by orthology)
Evidence: text mining, prediction, high-throughput screens or automatic expansion of pathway diagrams; not curated as such by hand
Identifier: Q68FW2
Protein name: Cell division cycle-associated protein 3

Text-mined or predicted regulation:
- E2f4 regulates transcription of Cdca3 [ENCODE-proximal, HTRIdb, ReMap, DoRothEA confidence D; PMID 17531812]
- Transcription factors without a cited paper, each regulates transcription of Cdca3: Cebpz, Sp2 [ReMap, DoRothEA confidence D]; E2f2 [ARACNe-GTEx, RegNetwork, TRED, DoRothEA confidence D]; Esr1, Fos, Nfyb, Sin3a, Six5, Sp1 [ENCODE-proximal]; Irf3 [ARACNe-GTEx, ReMap, DoRothEA confidence C]; Nfya [ENCODE-proximal, ReMap, DoRothEA confidence D]